choline biosynthesis III

Organism: Zea mays CML322
Source: MaizeGDB_E2P2_CML322 E2P2 pathway table (computationally predicted pathway/genome database)

Identifier: PWY-3561
Pathway class: Choline Biosynthesis
Evidence in the reference record: computational

Summary (from the reference record of this pathway):
General information: Choline is a fundamental metabolite in plants because of its contribution to the synthesis of the membrane phospholipid phosphatidylcholine, which accounts for 40 to 60% of lipids in non-plastid plant membranes [PMID 12215503]. Choline is also a precursor for the formation of glycine betaine (glycine betaine biosynthesis III (plants)) in certain plants such as spinach, where this osmoprotectant is accumulated and confers also tolerance to salinity, drought, and other environmental stresses. In addition choline has been recognized as an essential nutrient for humans [PMID 11481443]. The choline biosynthetic pathway enables plants to decouple choline synthesis from lipid metabolism (Kennedy pathway - diacylglycerol and triacylglycerol biosynthesis) and provides them with the metabolic flexibility to adapt to environmental conditions where large and variable amounts of choline are beneficial for survival [PMID 11461929]. Pathway information: The first step in choline biosynthesis is the direct decarboxylation of serine to ethanolamine [PMID 11461929], which is catalyzed by a serine decarboxylase unique to plants [PMID 14634155]. Ethanolamine is widely recognized as the entrance compound to choline biosynthesis. The pathway variant displayed (nucleotide pathway) represents the biosynthetic route as found in diverse plant families. The synthesis of choline from ethanolamine may take place at three parallel pathways, where three consecutive N-methylation steps are carried out either on free-bases, phospho-bases [PMID 10799484], phosphatidyl-bases [PMID 11481443] or a mixture of the latter. The synthesis of intermediates on both the phospho-base and phosphatidyl-base level includes the nucleotide pathway via CDP-phosphoaminoalcohol and the methylation pathway. However, it has been pointed out that the synthesis of phosphatidylethanolamine and phosphatidylcholine is characterized by a high degree of interaction and furcation on the various levels of arising intermediates. Consequently, it has been assumed that the reactions embedded in the nucleotide and methylation pathways may be two characteristics of one overall phosphoaminoalcohol pathway for the formation of phosphatidylcholine in plants. The release of choline from the different pathway levels is also species-specific. Phosphocholine can either be directly dephosphorylated to release choline as observed in spinach [PMID 12232019] or incorporated into phosphatidylcholine with the subsequent release of choline, as in tobacco [PMID 10806254]. The latter reaction has been shown to be specifically catalyzed by phospholipase D (phospholipases) in castor bean [PMID 8051126]. Although a well-defined physiological role of phospholipase D (PLD) still await further research, progress has been made to assign some members of the heterogeneous family of PLD's to distinct cellular functions. The remaining enzymes involved in this pathway, phosphoaminoalcohol cytidylyltransferase and CDP-aminoalcohol phosphotransferase, cover a broader spectrum of substrates. This may be beneficial to process the heterogeneous mixture of possible substrates but it also indicates that the pathway flux is probably controlled more upstream.

Steps:
1. H+ + phosphocholine + CTP => CDP-choline + diphosphate (EC 2.7.7.15; 2.7.7.15-RXN)
   enzyme: choline-phosphate cytidylyltransferase, encoded by Zm00025ab025960, Zm00025ab178270, Zm00025ab233110, Zm00025ab242200, Zm00025ab432190
2. a 1,2-diacyl-sn-glycerol + CDP-choline => a phosphatidylcholine + CMP + H+ (EC 2.7.8.2; RXN-5781)
   enzyme: diacylglycerol cholinephosphotransferase, encoded by Zm00025ab239130, Zm00025ab287910, Zm00025ab289810, Zm00025ab401340
3. a phosphatidylcholine + H2O => a phosphatidate + choline + H+ (EC 3.1.4.4; PHOSCHOL-RXN)
   enzyme: phospholipase D, encoded by Zm00025ab001740, Zm00025ab019980, Zm00025ab022390, Zm00025ab049440, Zm00025ab100320, Zm00025ab102850, Zm00025ab107490, Zm00025ab107520, Zm00025ab126210, Zm00025ab186670, Zm00025ab186680, Zm00025ab192130, Zm00025ab239170, Zm00025ab240870, Zm00025ab245310, Zm00025ab286460, Zm00025ab294150, Zm00025ab296780, Zm00025ab315500, Zm00025ab326780, Zm00025ab343990, Zm00025ab349500, Zm00025ab351920, Zm00025ab352500, Zm00025ab401060, Zm00025ab407560

Genes (35): Zm00025ab025960, Zm00025ab178270, Zm00025ab233110, Zm00025ab242200, Zm00025ab432190, Zm00025ab239130, Zm00025ab287910, Zm00025ab289810, Zm00025ab401340, Zm00025ab001740, Zm00025ab019980, Zm00025ab022390, Zm00025ab049440, Zm00025ab100320, Zm00025ab102850, Zm00025ab107490, Zm00025ab107520, Zm00025ab126210, Zm00025ab186670, Zm00025ab186680, Zm00025ab192130, Zm00025ab239170, Zm00025ab240870, Zm00025ab245310, Zm00025ab286460, Zm00025ab294150, Zm00025ab296780, Zm00025ab315500, Zm00025ab326780, Zm00025ab343990, Zm00025ab349500, Zm00025ab351920, Zm00025ab352500, Zm00025ab401060, Zm00025ab407560
